Organism: Phenylobacterium zucineum HLK1. Proteins placed by automatic annotation (unreviewed entries).

Member: phosphogluconate dehydratase (EC 4.2.1.12). Genes: edd (PHZ_c3252, B4RAR3)
  6-phospho-D-gluconate = 2-dehydro-3-deoxy-6-phospho-D-gluconate + H2O [RHEA:17277]

Pathway: Entner-Doudoroff pathway (carbohydrate metabolism) in Phenylobacterium zucineum HLK1.
